Organism: Erythrobacter aureus. Proteins placed by automatic annotation (unreviewed entries).

Member: 3-hydroxyisobutyrate dehydrogenase (EC 1.1.1.31). Genes: mmsB (DVR09_04760, A0A345YCT7)
  3-hydroxy-2-methylpropanoate + NAD(+) = 2-methyl-3-oxopropanoate + NADH + H(+) [RHEA:17681]

Pathway: L-valine degradation (amino-acid degradation) in Erythrobacter aureus.
